7,8-dihydroneopterin triphosphate biosynthesis in Flavimobilis soli

Class: Cofactor biosynthesis. Proteins placed by automatic annotation (unreviewed entries).

Sub-pathway: 7,8-dihydroneopterin triphosphate from GTP
Step 1 of 1: GTP cyclohydrolase I (EC 3.5.4.16). Genes: folE (ATL41_2063, A0A2A9EEG2)
  GTP + H2O = 7,8-dihydroneopterin 3'-triphosphate + formate + H(+) [RHEA:17473]
